MapMan bin: RNA biosynthesis > transcriptional regulation > WRKY transcription factor activity > transcription factor (WRKY)
Species: Chara braunii
Database: MapMan bin assignment (PLAZA 5.0)
Identifier: 15.5.22.1
Parent bin: RNA biosynthesis > transcriptional regulation > WRKY transcription factor activity

Genes assigned to this bin (1):
- CBR_g36945
